2583452.3 (emmamglass/ProbioticsAndWomensHealth): Arginine and proline metabolism
Organism: Amedibacterium intestinale
18 reactions and 22 genes.
The model file names no subsystems; reactions are grouped by the subsystem or pathway that their identifiers have in BiGG, VMH, KEGG or MetaCyc, so a group may be only a fragment of its pathway.
Gene identifiers with a prefix, such as mana:MAMMFC1_00872, appear to be sequence matches in KEGG and can belong to other species.

- Acetyl-CoA + L-Glutamate => N-Acetyl-L-glutamate + CoA + H+ in the cytosol. Amino-Acid N-Acetyltransferase (EC 2.3.1.1), encoded by mana:MAMMFC1_00872 or pami:JCM7686_0556 or ade:Adeh_1022.
- N4-Acetylaminobutanal + H2O + NAD <=> 4-Acetamidobutanoate + NADH + 2 H+ in the cytosol. N4-Acetylaminobutanal:NAD+ oxidoreductase (EC 1.2.1.3), encoded by aarg:Aargi30884_10040 or absi:A9CBEGH2_11240.
- 4-Aminobutanal + H2O + NADP <=> GABA + NADPH + 2 H+ in the cytosol. 4-Aminobutyraldehyde:NAD+ oxidoreductase (EC 1.2.1.3), encoded by aarg:Aargi30884_10040 or absi:A9CBEGH2_11240.
- H2O + NAD + 4-Aminobutanal <=> NADH + 2 H+ + GABA in the cytosol. 1-pyrroline dehydrogenase (EC 1.2.1.-, 1.2.1.19, 1.2.1.3), encoded by aarg:Aargi30884_10040 or absi:A9CBEGH2_11240.
- Allophanate + H2O + 3 H+ => 2 CO2 + 2 NH3 in the cytosol. Urea-1-carboxylate amidohydrolase (EC 3.5.1.54), encoded by ndp:E2C04_14660.
- N-Acetyl-L-citrulline + H2O <=> Acetate + Citrulline in the cytosol. N-acetyl-L-citrulline amidohydrolase (EC 3.5.1.16), encoded by pfu:PF1185.
- N-Acetylornithine + H2O <=> Acetate + Ornithine in the cytosol. 2-N-acetyl-L-ornithine amidohydrolase (EC 3.5.1.14, 3.5.1.16), encoded by pfu:PF1185.
- Ornithine + Carbamoylphosphate => Citrulline + Phosphate + H+ in the cytosol. Carbamoyl-phosphate:L-ornithine carbamoyltransferase (EC 2.1.3.3), encoded by rgn:RGna_12855 or csci:HDCHBGLK_00892.
- Ornithine + H+ => CO2 + Putrescine in the cytosol. Ornithine Decarboxylase (EC 4.1.1.17), encoded by nsh:GXM_10276.
- Putrescine + Acetyl-CoA => N-Acetylputrescine + CoA + H+ in the cytosol. Acetyl-Coa:Putrescine N-Acetyltransferase (EC 2.3.1.57), encoded by bmyc:DJ92_5606 or poa:CW731_00035 or nac:AQV86_03820 or prq:CYG50_22000 or bson:S101395_02358 or absi:A9CBEGH2_19750.
- 4-Guanidinobutanamide + H2O => 4-Guanidinobutanoate + NH3 in the cytosol. 4-Guanidinobutanamide amidohydrolase (EC 3.5.1.4), encoded by fbt:D770_25305 or lagg:B0E33_10030.
- L-Proline => D-Proline in the cytosol. Proline Racemase (EC 5.1.1.4), encoded by apra:G3A50_21160.
- gamma-L-Glutamylputrescine + H2O + O2 => gamma-glutamyl-gamma-butyraldehyde + NH3 + H2O2 in the cytosol. rxn05124 (EC 1.4.3.-, 1.4.3.M3), encoded by btt:HD73_0482.
- NADP + L-Proline <=> 1-Pyrroline-5-carboxylate + NADPH + 2 H+ in the cytosol. 1-pyrroline-5-carboxylate reductase (EC 1.5.1.2), encoded by aarg:Aargi30884_27270.
- NAD + L-Proline <=> NADH + 2 H+ + 1-Pyrroline-5-carboxylate in the cytosol. 1-pyrroline-5-carboxylate reductase (EC 1.5.1.2), encoded by aarg:Aargi30884_27270.
- trans-4-Hydroxy-L-proline + NAD <=> 3-Hydroxy-L-1-pyrroline-5-carboxylate + NADH + 2 H+ in the cytosol. HPROa (EC 1.5.1.2), encoded by aarg:Aargi30884_27270.
- NADP + trans-4-Hydroxy-L-proline <=> NADPH + 2 H+ + 3-Hydroxy-L-1-pyrroline-5-carboxylate in the cytosol. L-hydroxyproline dehydrogenase (NADP) (EC 1.5.1.2), encoded by aarg:Aargi30884_27270.
- Creatinine + H2O + H+ <=> N-Methylhydantoin + NH3 in the cytosol. Creatinine iminohydrolase (EC 3.5.4.1, 3.5.4.21), encoded by loki:Lokiarch_40350.

Genes: bmyc:DJ92_5606, poa:CW731_00035, nac:AQV86_03820, prq:CYG50_22000, bson:S101395_02358, absi:A9CBEGH2_19750, mana:MAMMFC1_00872, pami:JCM7686_0556, ade:Adeh_1022, aarg:Aargi30884_10040, absi:A9CBEGH2_11240, rgn:RGna_12855, csci:HDCHBGLK_00892, ndp:E2C04_14660, pfu:PF1185, fbt:D770_25305, lagg:B0E33_10030, nsh:GXM_10276, apra:G3A50_21160, btt:HD73_0482, aarg:Aargi30884_27270, loki:Lokiarch_40350